Glycerolipid metabolism in Clostridium cavendishii DSM 21758
Subsystem of EMBL GEMs Clostridium cavendishii DSM 21758, a genome-scale metabolic model of Clostridium cavendishii DSM 21758. It holds 3 reactions and 3 genes.
The model file names no subsystems; reactions are grouped by the subsystem or pathway that their identifiers have in BiGG, VMH, KEGG or MetaCyc, so a group may be only a fragment of its pathway.

reaction | equation | compartment | EC | gene rule | PMID
Alcohol dehydrogenase  glycerol  NADP | D-Glyceraldehyde + H+ + NADPH → Glycerol + NADP+ | cytosol | 1.1.1.72 | WP_072986386.1 | -
Dihydroxyacetone kinase | ATP + Dihydroxyacetone → ADP + Dihydroxyacetone phosphate + H+ | cytosol | 2.7.1.29 | WP_072986056.1 | -
D-Glyceraldehyde dehydrogenase | D-Glyceraldehyde + H2O + NAD+ → (R)-Glycerate + 2 H+ + NADH | cytosol | 1.2.1.3 | WP_072989185.1 | -

Genes: WP_072986386.1, WP_072986056.1, WP_072989185.1